Regulon: RrC1525_p3 targets (part 1 of 4)
Species: Raphanus raphanistrum
Database: PlantRegMap
Method: promoter scan with the factor's binding motif, no further support

Genes with the motif in their promoter (7776):
RrC8908_p1, RrC8249_p4, RrC17727_p1, RrC1519_p6, RrC515_p6, RrC12366_p1, RrC25194_p1, RrC6337_p1, RrC1148_p6, RrC597_p5, RrC11009_p1, RrC3120_p3, RrC510_p1, RrC13009_p1, RrC580_p10, RrC58_p8, RrC6606_p3, RrC5705_p2, RrC5430_p1, RrC3868_p1, RrC12787_p1, RrC13617_p1, RrC519_p8, RrC20513_p1, RrC2773_p7,
RrC489_p4, RrC4488_p2, RrC12133_p2, RrC1318_p3, RrC363_p4, RrC1401_p1, RrC2746_p2, RrC21826_p1, RrC9675_p1, RrC5710_p2, RrC885_p3, RrC318_p3, RrC2300_p2, RrC1113_p6, RrC28413_p1, RrC3586_p4, RrC6339_p2, RrC49_p6, RrC27421_p1, RrC3104_p1, RrC359_p5, RrC4_p10, RrC8894_p2, RrC10797_p2, RrC1061_p4,
RrC16715_p1, RrC3124_p1, RrC110_p15, RrC1968_p2, RrC18037_p1, RrC1772_p5, RrC179_p5, RrC1200_p6, RrC31053_p1, RrC12253_p1, RrC1487_p1, RrC7428_p2, RrC29815_p1, RrC350_p5, RrC30046_p1, RrC18881_p1, RrC4541_p2, RrC10184_p1, RrC878_p3, RrC117_p11, RrC11136_p1, RrC1115_p1, RrC7543_p1, RrC11488_p1, RrC1619_p3,
RrC4491_p3, RrC4315_p2, RrC9880_p1, RrC1605_p2, RrC3288_p1, RrC11601_p1, RrC15257_p2, RrC587_p5, RrC2152_p3, RrC7533_p1, RrC3040_p2, RrC14327_p1, RrC5062_p1, RrC913_p2, RrC3597_p2, RrC2525_p2, RrC1755_p3, RrC10552_p1, RrC7410_p1, RrC1683_p3, RrC16612_p1, RrC3322_p1, RrC22414_p1, RrC2105_p3, RrC1532_p6,
RrC15514_p1, RrC15458_p1, RrC4846_p2, RrC3_p2, RrC16423_p1, RrC9608_p2, RrC959_p8, RrC3383_p2, RrC3883_p1, RrC250_p1, RrC395_p1, RrC23455_p1, RrC776_p7, RrC19195_p1, RrC2317_p2, RrC18100_p2, RrC4617_p1, RrC1099_p4, RrC1192_p1, RrC1125_p4, RrC1115_p2, RrC165_p7, RrC10472_p3, RrC3177_p3, RrC17139_p2,
RrC4983_p1, RrC25760_p1, RrC3258_p5, RrC11363_p2, RrC2240_p4, RrC1445_p2, RrC901_p3, RrC3719_p3, RrC2392_p2, RrC10108_p3, RrC8081_p1, RrC1327_p3, RrC4591_p2, RrC1869_p4, RrC4339_p2, RrC5556_p2, RrC99_p10, RrC1174_p5, RrC690_p2, RrC25_p1, RrC8167_p1, RrC15949_p1, RrC316_p4, RrC559_p3, RrC18827_p1,
RrC1412_p1, RrC686_p10, RrC375_p2, RrC14586_p1, RrC9570_p1, RrC7096_p1, RrC11259_p2, RrC3926_p3, RrC3054_p1, RrC7268_p1, RrC19674_p1, RrC1149_p4, RrC1880_p3, RrC157_p5, RrC12281_p1, RrC106_p3, RrC4393_p1, RrC2650_p5, RrC11812_p1, RrC3549_p1, RrC4794_p1, RrC3658_p2, RrC4864_p2, RrC1712_p3, RrC678_p4,
RrC8510_p1, RrC850_p3, RrC5602_p1, RrC3343_p1, RrC905_p2, RrC10817_p2, RrC4500_p1, RrC33526_p1, RrC12982_p1, RrC8091_p3, RrC1402_p3, RrC19246_p2, RrC17139_p1, RrC7975_p2, RrC2591_p4, RrC4861_p2, RrC27853_p1, RrC1787_p2, RrC606_p3, RrC22227_p1, RrC9701_p1, RrC3562_p1, RrC16700_p1, RrC9264_p1, RrC9154_p1,
RrC1575_p2, RrC25619_p1, RrC22927_p1, RrC32_p12, RrC22842_p1, RrC29491_p1, RrC1143_p3, RrC5275_p3, RrC5161_p3, RrC1141_p3, RrC127_p11, RrC406_p2, RrC34272_p1, RrC3727_p1, RrC1741_p4, RrC11846_p1, RrC19407_p1, RrC11319_p1, RrC294_p5, RrC17737_p1, RrC15959_p1, RrC769_p6, RrC2744_p1, RrC4166_p1, RrC7899_p2,
RrC4086_p4, RrC20765_p1, RrC21854_p1, RrC11696_p1, RrC32957_p1, RrC5510_p4, RrC990_p6, RrC573_p5, RrC4723_p1, RrC8667_p1, RrC1815_p3, RrC24_p4, RrC163_p4, RrC3979_p2, RrC9145_p2, RrC893_p5, RrC11620_p2, RrC2450_p3, RrC2299_p1, RrC24818_p1, RrC3415_p4, RrC548_p5, RrC14_p12, RrC3064_p2, RrC26_p12,
RrC4563_p4, RrC390_p5, RrC151_p3, RrC6167_p1, RrC1876_p3, RrC2175_p2, RrC25828_p1, RrC1106_p8, RrC3671_p1, RrC2085_p2, RrC1490_p3, RrC30861_p1, RrC15034_p1, RrC2691_p3, RrC2914_p3, RrC27441_p1, RrC592_p2, RrC11524_p1, RrC31946_p1, RrC9803_p2, RrC4606_p3, RrC2816_p2, RrC80_p6, RrC2250_p2, RrC808_p2,
RrC103_p6, RrC448_p5, RrC3701_p1, RrC2150_p1, RrC705_p4, RrC1390_p3, RrC19960_p1, RrC5001_p3, RrC1739_p5, RrC17478_p1, RrC24199_p1, RrC4370_p1, RrC3995_p3, RrC11267_p1, RrC3885_p2, RrC8749_p2, RrC1561_p6, RrC2124_p2, RrC18248_p1, RrC6790_p1, RrC5811_p2, RrC1504_p1, RrC16683_p1, RrC53_p9, RrC16960_p1,
RrC18240_p1, RrC4841_p1, RrC10603_p1, RrC482_p2, RrC13781_p1, RrC3774_p2, RrC1010_p6, RrC18955_p1, RrC1708_p3, RrC13690_p1, RrC3309_p2, RrC9210_p1, RrC20704_p1, RrC670_p4, RrC24147_p1, RrC8490_p1, RrC2297_p1, RrC6512_p1, RrC3853_p1, RrC1518_p9, RrC806_p4, RrC8437_p1, RrC8230_p1, RrC7192_p1, RrC3586_p2,
RrC734_p1, RrC4430_p4, RrC3284_p5, RrC3331_p1, RrC421_p5, RrC4060_p2, RrC2530_p3, RrC1652_p4, RrC140_p1, RrC3456_p2, RrC16947_p1, RrC10578_p1, RrC1789_p4, RrC6734_p3, RrC1457_p2, RrC2646_p4, RrC7893_p1, RrC8889_p1, RrC13261_p1, RrC4662_p2, RrC30762_p1, RrC7773_p1, RrC4834_p2, RrC9140_p1, RrC12599_p1,
RrC626_p2, RrC3485_p2, RrC6699_p2, RrC579_p1, RrC12675_p2, RrC9404_p1, RrC12888_p2, RrC3520_p2, RrC2329_p3, RrC5933_p3, RrC2911_p2, RrC2811_p6, RrC22_p11, RrC7798_p1, RrC14073_p1, RrC4797_p1, RrC28039_p1, RrC2433_p6, RrC5978_p1, RrC1130_p2, RrC21006_p1, RrC10244_p2, RrC9446_p1, RrC33019_p1, RrC5526_p1,
RrC23528_p1, RrC14619_p2, RrC281_p5, RrC4853_p3, RrC6601_p1, RrC1970_p3, RrC16491_p2, RrC24713_p1, RrC1495_p2, RrC3758_p2, RrC642_p7, RrC676_p4, RrC6104_p1, RrC31066_p1, RrC379_p3, RrC2003_p1, RrC1369_p5, RrC23820_p1, RrC1197_p1, RrC11353_p1, RrC4417_p2, RrC19461_p1, RrC494_p8, RrC586_p1, RrC30715_p1,
RrC9694_p1, RrC2148_p1, RrC3008_p1, RrC13937_p1, RrC949_p5, RrC82_p8, RrC13683_p1, RrC765_p2, RrC14407_p1, RrC5369_p2, RrC2266_p3, RrC5801_p4, RrC4766_p3, RrC644_p7, RrC20103_p2, RrC2449_p3, RrC2108_p2, RrC18229_p2, RrC3375_p1, RrC8403_p1, RrC9179_p1, RrC19801_p1, RrC2058_p3, RrC3745_p3, RrC2223_p4,
RrC1800_p1, RrC1358_p3, RrC52_p3, RrC3740_p3, RrC8353_p1, RrC1416_p5, RrC20201_p1, RrC4917_p3, RrC7301_p2, RrC432_p4, RrC568_p7, RrC1084_p9, RrC5371_p1, RrC3130_p1, RrC2681_p3, RrC2211_p2, RrC7113_p1, RrC1230_p5, RrC926_p2, RrC497_p4, RrC156_p4, RrC3556_p2, RrC8997_p1, RrC2079_p3, RrC4289_p3,
RrC5808_p3, RrC3715_p4, RrC2378_p4, RrC1652_p5, RrC2466_p1, RrC6984_p3, RrC6523_p1, RrC19045_p1, RrC4119_p2, RrC5527_p1, RrC10275_p3, RrC390_p4, RrC7600_p1, RrC13605_p1, RrC3953_p1, RrC4549_p1, RrC3281_p4, RrC7316_p1, RrC15602_p2, RrC497_p2, RrC2432_p4, RrC19651_p1, RrC1651_p4, RrC1570_p1, RrC3615_p3,
RrC569_p2, RrC603_p5, RrC3145_p3, RrC102_p2, RrC3322_p3, RrC12327_p1, RrC548_p2, RrC412_p1, RrC7725_p2, RrC1351_p1, RrC1244_p5, RrC1649_p4, RrC21605_p1, RrC10178_p1, RrC12134_p1, RrC13081_p1, RrC298_p2, RrC8465_p3, RrC6650_p2, RrC8855_p1, RrC416_p6, RrC2874_p5, RrC2334_p3, RrC2942_p3, RrC10474_p1,
RrC1756_p2, RrC1308_p2, RrC249_p3, RrC26518_p1, RrC3102_p2, RrC13540_p1, RrC1068_p3, RrC12749_p1, RrC10124_p1, RrC3438_p2, RrC4565_p1, RrC5627_p1, RrC3852_p1, RrC14344_p1, RrC9283_p1, RrC25_p9, RrC3693_p1, RrC4804_p1, RrC21384_p1, RrC719_p9, RrC23136_p1, RrC13_p11, RrC1555_p6, RrC1011_p1, RrC11689_p1,
RrC800_p4, RrC9672_p2, RrC1713_p1, RrC5288_p2, RrC1370_p2, RrC2600_p6, RrC3289_p2, RrC22906_p1, RrC321_p4, RrC5715_p1, RrC10096_p1, RrC4093_p1, RrC1978_p1, RrC8890_p2, RrC105_p1, RrC4783_p2, RrC15980_p1, RrC7334_p1, RrC5389_p1, RrC508_p5, RrC1034_p5, RrC128_p10, RrC2514_p2, RrC552_p4, RrC14553_p1,
RrC12283_p2, RrC1505_p1, RrC4580_p2, RrC22797_p1, RrC257_p3, RrC25351_p1, RrC9558_p1, RrC11941_p2, RrC2931_p1, RrC5623_p1, RrC2365_p3, RrC1516_p7, RrC455_p6, RrC902_p2, RrC1229_p7, RrC2539_p4, RrC17738_p1, RrC244_p9, RrC10126_p1, RrC336_p3, RrC45_p10, RrC14117_p2, RrC7341_p1, RrC7998_p1, RrC6034_p2,
RrC1518_p4, RrC229_p10, RrC3604_p1, RrC1244_p2, RrC842_p7, RrC7914_p2, RrC13121_p2, RrC3771_p3, RrC5889_p1, RrC1874_p5, RrC4433_p4, RrC23920_p1, RrC22591_p1, RrC10542_p2, RrC1836_p4, RrC2373_p5, RrC15811_p1, RrC4357_p3, RrC6175_p1, RrC40085_p2, RrC783_p3, RrC3108_p2, RrC5130_p1, RrC6141_p1, RrC6276_p1,
RrC2826_p1, RrC15925_p1, RrC8506_p3, RrC15956_p1, RrC1060_p5, RrC4293_p2, RrC115_p1, RrC1568_p1, RrC9473_p1, RrC13528_p1, RrC3156_p2, RrC10390_p1, RrC17015_p1, RrC25939_p1, RrC4688_p2, RrC2334_p2, RrC2839_p3, RrC8946_p1, RrC6025_p3, RrC9192_p1, RrC8031_p2, RrC44_p6, RrC30_p14, RrC2520_p2, RrC1229_p5,
RrC3190_p4, RrC366_p4, RrC34366_p1, RrC4633_p1, RrC4230_p1, RrC12473_p1, RrC5696_p1, RrC1645_p5, RrC4215_p1, RrC2041_p2, RrC2299_p2, RrC1625_p2, RrC2225_p1, RrC288_p3, RrC18871_p1, RrC19529_p1, RrC1753_p1, RrC7918_p2, RrC313_p8, RrC11748_p1, RrC1668_p1, RrC14420_p1, RrC2858_p3, RrC3307_p3, RrC2512_p1,
RrC269_p6, RrC2217_p4, RrC645_p1, RrC4746_p1, RrC18412_p1, RrC3062_p4, RrC1975_p1, RrC18171_p1, RrC23388_p1, RrC1246_p5, RrC1838_p1, RrC1665_p2, RrC2497_p4, RrC11223_p1, RrC12298_p1, RrC3105_p1, RrC7681_p2, RrC12395_p2, RrC3093_p2, RrC17193_p1, RrC20083_p1, RrC10042_p1, RrC2120_p3, RrC4239_p1, RrC15626_p2,
RrC13_p1, RrC3905_p3, RrC538_p8, RrC15109_p1, RrC25508_p1, RrC9710_p1, RrC6870_p1, RrC1470_p3, RrC804_p3, RrC4539_p3, RrC9372_p1, RrC5417_p1, RrC199_p7, RrC732_p3, RrC11999_p1, RrC15336_p1, RrC120_p1, RrC4547_p1, RrC597_p1, RrC281_p9, RrC18848_p1, RrC12571_p1, RrC9035_p1, RrC6606_p2, RrC7005_p1,
RrC19701_p1, RrC52_p7, RrC20549_p1, RrC1332_p2, RrC31214_p1, RrC3233_p2, RrC20109_p1, RrC247_p7, RrC100_p7, RrC7991_p1, RrC877_p2, RrC1179_p5, RrC707_p2, RrC17878_p2, RrC12782_p2, RrC3851_p3, RrC2244_p2, RrC3984_p4, RrC2049_p4, RrC2270_p2, RrC5179_p1, RrC1695_p2, RrC2624_p3, RrC1532_p4, RrC8584_p2,
RrC2415_p3, RrC10716_p1, RrC1688_p3, RrC7020_p1, RrC43_p3, RrC6261_p1, RrC18360_p1, RrC13156_p1, RrC9002_p1, RrC1023_p3, RrC11177_p1, RrC438_p4, RrC1801_p2, RrC5907_p2, RrC1299_p2, RrC3030_p1, RrC3758_p1, RrC4162_p1, RrC8566_p1, RrC7413_p1, RrC67_p4, RrC2039_p4, RrC872_p4, RrC34947_p1, RrC5601_p1,
RrC1_p18, RrC4309_p2, RrC4534_p1, RrC3156_p3, RrC10847_p3, RrC2445_p2, RrC10397_p2, RrC428_p2, RrC13219_p1, RrC355_p2, RrC2177_p2, RrC231_p3, RrC22_p3, RrC797_p5, RrC9522_p3, RrC52_p10, RrC7205_p2, RrC5107_p3, RrC686_p9, RrC10455_p2, RrC634_p1, RrC85_p3, RrC2329_p4, RrC1699_p5, RrC3834_p1,
RrC543_p5, RrC2768_p3, RrC540_p4, RrC4252_p2, RrC6409_p2, RrC7053_p1, RrC5511_p1, RrC829_p2, RrC11_p20, RrC14744_p1, RrC297_p2, RrC7200_p1, RrC1589_p4, RrC8179_p2, RrC4250_p1, RrC2848_p3, RrC2152_p5, RrC56_p5, RrC882_p1, RrC3733_p1, RrC2166_p1, RrC16931_p1, RrC16463_p1, RrC4475_p3, RrC16899_p1,
RrC7023_p3, RrC772_p2, RrC4261_p3, RrC11237_p2, RrC30650_p1, RrC1446_p5, RrC1728_p1, RrC4612_p1, RrC1672_p3, RrC2413_p2, RrC11501_p1, RrC169_p2, RrC6455_p1, RrC13145_p1, RrC10259_p1, RrC7976_p1, RrC7714_p1, RrC18209_p1, RrC2519_p1, RrC7442_p1, RrC12186_p1, RrC10962_p1, RrC5895_p1, RrC391_p6, RrC1493_p3,
RrC8611_p2, RrC796_p5, RrC15065_p1, RrC1602_p3, RrC13245_p1, RrC2918_p2, RrC206_p11, RrC1332_p3, RrC5273_p2, RrC13039_p1, RrC15651_p1, RrC1995_p4, RrC5986_p1, RrC16157_p1, RrC7250_p2, RrC458_p5, RrC9865_p2, RrC1839_p4, RrC4171_p1, RrC3881_p1, RrC3721_p1, RrC416_p2, RrC9716_p1, RrC10338_p1, RrC7875_p1,
RrC262_p6, RrC3980_p1, RrC12509_p2, RrC1182_p3, RrC16522_p2, RrC2956_p2, RrC2083_p4, RrC648_p3, RrC2723_p4, RrC864_p6, RrC765_p4, RrC1961_p5, RrC2912_p3, RrC1542_p2, RrC123_p1, RrC9458_p3, RrC164_p7, RrC1838_p2, RrC3994_p3, RrC3016_p1, RrC1560_p4, RrC10638_p1, RrC763_p4, RrC2021_p6, RrC5438_p5,
RrC3386_p2, RrC953_p3, RrC19318_p1, RrC2089_p2, RrC2790_p4, RrC2_p2, RrC4104_p1, RrC14562_p2, RrC2495_p1, RrC1866_p3, RrC546_p6, RrC3720_p2, RrC475_p1, RrC1427_p5, RrC28003_p1, RrC10651_p1, RrC8798_p1, RrC3960_p2, RrC4447_p6, RrC7335_p1, RrC10353_p1, RrC636_p2, RrC7569_p3, RrC3032_p3, RrC6758_p2,
RrC2595_p4, RrC6487_p1, RrC2080_p5, RrC2903_p2, RrC1520_p3, RrC10341_p1, RrC4279_p3, RrC3440_p3, RrC2170_p4, RrC6576_p3, RrC25382_p1, RrC29360_p1, RrC2735_p1, RrC4762_p1, RrC2716_p1, RrC6820_p2, RrC7733_p1, RrC512_p3, RrC496_p4, RrC2732_p1, RrC7556_p4, RrC2523_p2, RrC1106_p1, RrC15650_p1, RrC6701_p2,
RrC1205_p3, RrC759_p1, RrC6248_p3, RrC374_p4, RrC5590_p3, RrC843_p5, RrC867_p5, RrC1406_p5, RrC13470_p1, RrC10727_p1, RrC6108_p2, RrC167_p7, RrC2123_p2, RrC7759_p3, RrC5643_p1, RrC18859_p1, RrC200_p6, RrC6261_p2, RrC3664_p1, RrC10832_p2, RrC2607_p2, RrC11627_p1, RrC1177_p3, RrC290_p2, RrC24709_p1,
RrC4028_p1, RrC448_p3, RrC12_p2, RrC2401_p2, RrC1559_p1, RrC12342_p1, RrC37696_p1, RrC836_p6, RrC4023_p1, RrC19344_p1, RrC1074_p1, RrC1782_p3, RrC7356_p1, RrC5360_p1, RrC873_p4, RrC20697_p1, RrC159_p2, RrC2873_p1, RrC16671_p1, RrC457_p10, RrC26122_p1, RrC637_p6, RrC22121_p1, RrC4561_p3, RrC9507_p2,
RrC1426_p4, RrC10850_p3, RrC27014_p1, RrC918_p6, RrC8805_p2, RrC583_p3, RrC95_p11, RrC6717_p2, RrC2343_p6, RrC9265_p2, RrC2938_p1, RrC2510_p3, RrC16565_p2, RrC1911_p1, RrC139_p4, RrC13935_p1, RrC12928_p1, RrC2096_p1, RrC4287_p2, RrC277_p1, RrC373_p2, RrC8980_p2, RrC4845_p1, RrC13008_p1, RrC501_p6,
RrC23662_p1, RrC7852_p3, RrC4664_p2, RrC7049_p2, RrC10323_p1, RrC2065_p3, RrC7309_p3, RrC6176_p1, RrC7025_p1, RrC24181_p1, RrC778_p2, RrC172_p9, RrC6559_p1, RrC5424_p3, RrC5157_p1, RrC21688_p1, RrC5694_p2, RrC18630_p1, RrC13509_p3, RrC5133_p4, RrC8639_p1, RrC8206_p2, RrC7281_p2, RrC304_p4, RrC591_p8,
RrC14864_p1, RrC733_p4, RrC3542_p2, RrC7869_p2, RrC4570_p1, RrC10167_p1, RrC5235_p1, RrC1717_p2, RrC44_p1, RrC10542_p1, RrC345_p8, RrC18938_p1, RrC918_p2, RrC1910_p1, RrC199_p9, RrC9542_p1, RrC905_p6, RrC4170_p2, RrC19834_p1, RrC19841_p1, RrC4435_p2, RrC2365_p2, RrC1110_p5, RrC8846_p1, RrC13091_p1,
RrC5558_p1, RrC3233_p5, RrC915_p1, RrC2657_p1, RrC13406_p1, RrC313_p10, RrC1118_p5, RrC1151_p6, RrC8441_p1, RrC4588_p4, RrC1774_p5, RrC3154_p1, RrC16_p3, RrC4176_p3, RrC1884_p5, RrC2336_p2, RrC4249_p1, RrC17542_p3, RrC9847_p5, RrC13083_p1, RrC18473_p1, RrC14951_p1, RrC1982_p2, RrC15373_p1, RrC8249_p3,
RrC4491_p2, RrC17776_p2, RrC7415_p1, RrC1461_p2, RrC5780_p1, RrC4184_p1, RrC11543_p1, RrC3212_p2, RrC6315_p2, RrC5820_p3, RrC4927_p1, RrC1205_p2, RrC399_p3, RrC1958_p2, RrC159_p4, RrC597_p4, RrC403_p1, RrC3940_p1, RrC3237_p1, RrC1602_p5, RrC1196_p1, RrC7561_p1, RrC815_p7, RrC4311_p1, RrC17862_p1,
RrC10564_p1, RrC18997_p1, RrC3391_p1, RrC6885_p1, RrC781_p3, RrC5163_p2, RrC1106_p5, RrC30794_p1, RrC21064_p1, RrC18112_p2, RrC850_p1, RrC567_p5, RrC3289_p1, RrC23875_p1, RrC12150_p2, RrC1758_p5, RrC8754_p1, RrC6982_p1, RrC29919_p1, RrC13609_p2, RrC12983_p1, RrC425_p7, RrC3317_p1, RrC6041_p1, RrC65_p7,
RrC5458_p1, RrC3014_p1, RrC17246_p1, RrC938_p5, RrC6324_p1, RrC7129_p1, RrC1682_p6, RrC2909_p1, RrC294_p7, RrC222_p8, RrC16853_p1, RrC3894_p1, RrC612_p4, RrC7084_p2, RrC4666_p1, RrC3783_p4, RrC6861_p2, RrC13758_p1, RrC798_p6, RrC389_p2, RrC12448_p1, RrC17472_p1, RrC70_p10, RrC10602_p1, RrC1191_p3,
RrC580_p1, RrC17008_p1, RrC10323_p2, RrC3024_p1, RrC7022_p1, RrC1254_p1, RrC879_p2, RrC308_p2, RrC15083_p1, RrC33507_p1, RrC4494_p1, RrC23151_p1, RrC3095_p2, RrC17743_p2, RrC2158_p1, RrC105_p2, RrC530_p1, RrC6199_p3, RrC15153_p1, RrC8868_p1, RrC859_p7, RrC14686_p2, RrC2400_p1, RrC21204_p1, RrC811_p5,
RrC5199_p3, RrC10522_p1, RrC9897_p2, RrC309_p5, RrC16819_p1, RrC36_p5, RrC4952_p1, RrC8_p11, RrC753_p4, RrC4146_p1, RrC38_p1, RrC2666_p1, RrC9481_p1, RrC517_p4, RrC2544_p2, RrC14953_p1, RrC3019_p1, RrC28_p14, RrC96_p10, RrC13861_p1, RrC12279_p1, RrC14590_p1, RrC819_p2, RrC1384_p3, RrC1954_p1,
RrC2059_p3, RrC1539_p2, RrC3461_p1, RrC3386_p3, RrC591_p10, RrC7877_p1, RrC2625_p2, RrC18927_p1, RrC9486_p2, RrC1097_p3, RrC2805_p1, RrC37_p11, RrC17508_p2, RrC7520_p1, RrC8501_p2, RrC13165_p2, RrC7919_p1, RrC10942_p1, RrC1375_p1, RrC9054_p1, RrC621_p1, RrC2797_p3, RrC4715_p1, RrC4_p16, RrC23696_p1,
RrC22785_p1, RrC10699_p1, RrC4524_p2, RrC739_p5, RrC14697_p2, RrC3717_p2, RrC14808_p2, RrC12572_p1, RrC1193_p1, RrC390_p7, RrC21016_p1, RrC2129_p3, RrC9531_p1, RrC17309_p1, RrC4958_p5, RrC10596_p1, RrC8672_p1, RrC5882_p1, RrC655_p2, RrC658_p1, RrC109_p4, RrC17498_p1, RrC4072_p3, RrC17631_p1, RrC959_p9,
RrC3749_p2, RrC1438_p3, RrC17737_p2, RrC24099_p1, RrC25097_p1, RrC2773_p5, RrC2067_p2, RrC680_p3, RrC1496_p3, RrC19455_p1, RrC1403_p1, RrC8053_p2, RrC5131_p3, RrC11055_p2, RrC2797_p4, RrC3448_p3, RrC137_p5, RrC1064_p1, RrC394_p3, RrC3341_p4, RrC8281_p3, RrC2186_p1, RrC22238_p1, RrC1899_p2, RrC10518_p1,
RrC2709_p3, RrC12419_p1, RrC1458_p1, RrC599_p4, RrC14150_p1, RrC6782_p2, RrC10654_p1, RrC2115_p1, RrC6134_p3, RrC1811_p6, RrC2153_p2, RrC1776_p4, RrC4678_p3, RrC649_p4, RrC2087_p4, RrC18144_p1, RrC15265_p2, RrC1253_p4, RrC546_p7, RrC3341_p7, RrC3204_p3, RrC688_p7, RrC9935_p1, RrC27814_p1, RrC7841_p2,
RrC4775_p1, RrC264_p7, RrC5090_p2, RrC1702_p1, RrC16425_p3, RrC2465_p2, RrC8867_p3, RrC632_p2, RrC10187_p1, RrC970_p2, RrC24924_p1, RrC2223_p3, RrC261_p4, RrC11517_p1, RrC18355_p1, RrC13112_p1, RrC841_p3, RrC48_p14, RrC4987_p3, RrC1110_p4, RrC800_p2, RrC11120_p2, RrC14850_p1, RrC1311_p2, RrC27329_p1,
RrC852_p3, RrC11214_p1, RrC1187_p2, RrC3607_p1, RrC12778_p1, RrC60_p9, RrC22684_p1, RrC16071_p2, RrC6875_p1, RrC7120_p3, RrC860_p3, RrC129_p1, RrC893_p3, RrC3617_p2, RrC1666_p1, RrC6655_p2, RrC21320_p1, RrC11930_p1, RrC124_p7, RrC564_p2, RrC32257_p1, RrC1358_p2, RrC2280_p2, RrC12312_p1, RrC3969_p2,
RrC16845_p1, RrC21921_p1, RrC9773_p1, RrC1447_p1, RrC639_p2, RrC1226_p4, RrC6357_p2, RrC10563_p1, RrC398_p3, RrC151_p12, RrC1261_p1, RrC14172_p1, RrC5319_p2, RrC4676_p3, RrC7_p14, RrC8593_p1, RrC6166_p1, RrC11784_p1, RrC7248_p2, RrC2664_p1, RrC6240_p1, RrC677_p5, RrC7824_p1, RrC13920_p2, RrC4351_p1,
RrC1167_p5, RrC1001_p1, RrC1820_p3, RrC38_p5, RrC12592_p2, RrC1114_p4, RrC13930_p1, RrC4262_p1, RrC6260_p3, RrC3255_p3, RrC18351_p1, RrC4668_p1, RrC9258_p2, RrC1396_p1, RrC1868_p2, RrC252_p5, RrC13388_p2, RrC3553_p2, RrC75_p5, RrC23351_p1, RrC36738_p1, RrC3544_p1, RrC27859_p1, RrC3458_p3, RrC2521_p1,
RrC12658_p1, RrC9448_p1, RrC14090_p2, RrC1192_p3, RrC9602_p1, RrC350_p6, RrC3017_p4, RrC16829_p1, RrC1642_p3, RrC5804_p3, RrC13115_p1, RrC4395_p2, RrC19440_p1, RrC17164_p1, RrC4886_p2, RrC12_p15, RrC170_p8, RrC13077_p1, RrC383_p5, RrC3124_p2, RrC825_p5, RrC7307_p1, RrC12662_p2, RrC4667_p1, RrC35407_p1,
RrC13488_p1, RrC1958_p1, RrC8966_p1, RrC6723_p1, RrC5670_p3, RrC24609_p1, RrC576_p3, RrC3997_p3, RrC2055_p4, RrC10657_p1, RrC12003_p1, RrC6977_p3, RrC10490_p1, RrC5172_p1, RrC1770_p4, RrC1178_p3, RrC8914_p1, RrC4594_p5, RrC4332_p2, RrC561_p4, RrC14982_p1, RrC6308_p1, RrC2897_p1, RrC17432_p2, RrC5585_p2,
RrC91_p7, RrC27443_p1, RrC12104_p2, RrC815_p2, RrC13576_p1, RrC1309_p4, RrC119_p3, RrC5811_p1, RrC15_p12, RrC829_p3, RrC1523_p3, RrC182_p2, RrC550_p1, RrC5035_p3, RrC7286_p1, RrC75_p4, RrC8814_p2, RrC24787_p1, RrC1038_p6, RrC3905_p1, RrC10730_p3, RrC4196_p2, RrC5412_p2, RrC1287_p4, RrC2098_p1,
RrC5205_p2, RrC5933_p1, RrC5254_p2, RrC1369_p3, RrC85_p7, RrC1256_p4, RrC7681_p1, RrC41_p12, RrC28369_p1, RrC17367_p1, RrC5604_p1, RrC521_p3, RrC745_p7, RrC297_p5, RrC11233_p1, RrC8660_p1, RrC7120_p2, RrC5590_p5, RrC3800_p2, RrC8211_p2, RrC5478_p1, RrC6561_p1, RrC8109_p2, RrC3619_p3, RrC9802_p2,
RrC3431_p1, RrC17518_p2, RrC13205_p1, RrC12442_p1, RrC1135_p2, RrC24720_p1, RrC14542_p1, RrC20846_p1, RrC4554_p2, RrC5334_p3, RrC23434_p1, RrC8827_p3, RrC1844_p5, RrC12567_p1, RrC323_p4, RrC1982_p4, RrC9894_p2, RrC25143_p1, RrC1260_p2, RrC19914_p1, RrC2283_p3, RrC836_p7, RrC3238_p3, RrC4097_p1, RrC10601_p1,
RrC4649_p3, RrC10117_p1, RrC5594_p3, RrC18316_p1, RrC450_p5, RrC288_p8, RrC25399_p1, RrC17181_p2, RrC1541_p6, RrC8264_p1, RrC8943_p2, RrC4586_p1, RrC5327_p2, RrC37_p10, RrC13608_p1, RrC115_p3, RrC708_p5, RrC20530_p1, RrC1336_p3, RrC9700_p1, RrC8643_p1, RrC229_p7, RrC1731_p1, RrC14238_p1, RrC502_p1,
RrC4282_p1, RrC342_p9, RrC728_p6, RrC80_p7, RrC2531_p6, RrC11497_p2, RrC674_p3, RrC5503_p1, RrC1659_p3, RrC1513_p3, RrC603_p2, RrC12641_p1, RrC10343_p1, RrC738_p6, RrC1018_p1, RrC2824_p2, RrC1221_p1, RrC14285_p1, RrC576_p5, RrC7569_p4, RrC2812_p1, RrC4199_p3, RrC25242_p1, RrC233_p4, RrC8171_p1,
RrC11038_p1, RrC329_p1, RrC13104_p1, RrC7910_p2, RrC3782_p4, RrC2107_p3, RrC682_p1, RrC2869_p1, RrC9299_p1, RrC825_p2, RrC3042_p3, RrC11311_p2, RrC460_p3, RrC13590_p1, RrC27_p8, RrC5625_p1, RrC11179_p1, RrC7595_p4, RrC524_p5, RrC2920_p3, RrC21476_p1, RrC13467_p1, RrC12992_p1, RrC3760_p4, RrC16263_p1,
RrC253_p2, RrC12019_p2, RrC248_p6, RrC4353_p1, RrC2188_p5, RrC4148_p2, RrC5014_p3, RrC33718_p1, RrC2360_p2, RrC13207_p3, RrC511_p6, RrC100_p12, RrC6287_p3, RrC10427_p2, RrC1588_p5, RrC16258_p1, RrC12659_p1, RrC6045_p2, RrC596_p4, RrC2642_p3, RrC588_p1, RrC4534_p3, RrC2294_p1, RrC1568_p2, RrC1054_p3,
RrC12351_p1, RrC10614_p1, RrC25_p3, RrC15454_p1, RrC1360_p5, RrC4656_p2, RrC22908_p1, RrC16596_p1, RrC6835_p2, RrC4975_p1, RrC6127_p3, RrC5175_p2, RrC6003_p1, RrC12196_p2, RrC11505_p3, RrC2737_p3, RrC9908_p1, RrC18398_p2, RrC3557_p2, RrC12766_p1, RrC17836_p1, RrC7780_p1, RrC1299_p3, RrC6330_p1, RrC2380_p4,
RrC4461_p1, RrC8582_p1, RrC5404_p3, RrC2262_p1, RrC917_p4, RrC528_p6, RrC2776_p1, RrC1881_p5, RrC1211_p2, RrC15445_p2, RrC1352_p3, RrC4341_p2, RrC3847_p4, RrC2808_p4, RrC2573_p1, RrC2153_p3, RrC6716_p1, RrC8736_p2, RrC1413_p3, RrC1233_p3, RrC1719_p7, RrC2331_p1, RrC14061_p1, RrC12993_p1, RrC4755_p1,
RrC39187_p1, RrC3956_p2, RrC4_p6, RrC8271_p2, RrC8667_p2, RrC4410_p2, RrC11320_p4, RrC12162_p2, RrC15080_p1, RrC19400_p1, RrC6468_p4, RrC9754_p1, RrC1798_p3, RrC6428_p1, RrC21799_p1, RrC3567_p4, RrC11220_p1, RrC2577_p3, RrC139_p3, RrC5086_p3, RrC2024_p1, RrC975_p1, RrC16193_p2, RrC543_p4, RrC350_p11,
RrC31897_p1, RrC46_p13, RrC21182_p1, RrC12991_p1, RrC16981_p1, RrC17028_p1, RrC6565_p1, RrC4428_p2, RrC1620_p4, RrC541_p5, RrC9067_p1, RrC71_p1, RrC121_p7, RrC232_p8, RrC10494_p1, RrC19157_p1, RrC2920_p2, RrC7643_p2, RrC3804_p3, RrC435_p5, RrC3695_p4, RrC1933_p2, RrC480_p2, RrC660_p3, RrC296_p5,
RrC4799_p3, RrC5392_p3, RrC1564_p4, RrC1038_p7, RrC1058_p1, RrC403_p7, RrC6965_p2, RrC23785_p1, RrC912_p5, RrC1025_p1, RrC2189_p5, RrC2494_p2, RrC2933_p1, RrC1975_p3, RrC16501_p1, RrC3068_p2, RrC2356_p2, RrC1085_p2, RrC26142_p1, RrC224_p5, RrC17101_p1, RrC9225_p2, RrC9174_p1, RrC4917_p4, RrC12116_p2,
RrC487_p3, RrC20210_p1, RrC9109_p2, RrC1163_p4, RrC754_p3, RrC1564_p2, RrC210_p12, RrC72_p2, RrC3620_p3, RrC1749_p3, RrC3171_p1, RrC8094_p2, RrC2096_p6, RrC8070_p1, RrC8635_p1, RrC1026_p2, RrC3051_p1, RrC13_p9, RrC5422_p2, RrC5081_p1, RrC199_p4, RrC1615_p3, RrC1609_p1, RrC177_p8, RrC2031_p6,
RrC2184_p2, RrC499_p3, RrC3654_p2, RrC1609_p8, RrC12362_p2, RrC7295_p1, RrC534_p6, RrC10975_p1, RrC12128_p1, RrC18733_p1, RrC5998_p1, RrC828_p4, RrC10222_p2, RrC713_p6, RrC7906_p1, RrC9743_p1, RrC1382_p4, RrC12_p6, RrC3536_p1, RrC1780_p3, RrC20692_p1, RrC1187_p7, RrC13210_p2, RrC8368_p3, RrC3488_p2,
RrC6819_p1, RrC9346_p1, RrC6429_p1, RrC9541_p2, RrC20206_p1, RrC692_p4, RrC453_p4, RrC4622_p2, RrC4118_p2, RrC9389_p1, RrC9281_p2, RrC292_p4, RrC144_p2, RrC5473_p2, RrC12586_p1, RrC7064_p1, RrC1120_p7, RrC13069_p2, RrC13419_p1, RrC1623_p2, RrC8991_p2, RrC401_p10, RrC6967_p2, RrC100_p3, RrC20179_p1,
RrC4040_p1, RrC6494_p2, RrC8351_p2, RrC6188_p1, RrC1455_p3, RrC1473_p6, RrC6214_p1, RrC4908_p1, RrC726_p5, RrC125_p7, RrC11322_p1, RrC8232_p2, RrC5189_p4, RrC17654_p1, RrC1944_p1, RrC1692_p1, RrC22587_p1, RrC23108_p1, RrC8062_p1, RrC8120_p2, RrC12309_p2, RrC17188_p1, RrC1090_p4, RrC39330_p1, RrC8270_p1,
RrC7047_p2, RrC7304_p1, RrC295_p2, RrC292_p6, RrC11137_p2, RrC11425_p1, RrC18890_p1, RrC48365_p1, RrC10899_p2, RrC657_p5, RrC14015_p1, RrC3272_p1, RrC8029_p3, RrC16238_p1, RrC5104_p1, RrC12518_p1, RrC9145_p1, RrC6425_p1, RrC394_p9, RrC10617_p2, RrC4812_p1, RrC577_p2, RrC98_p8, RrC522_p5, RrC26500_p1,
RrC313_p5, RrC1_p11, RrC20517_p1, RrC404_p5, RrC4086_p2, RrC1615_p4, RrC1755_p5, RrC607_p3, RrC2095_p3, RrC12988_p1, RrC4737_p1, RrC17649_p2, RrC9412_p3, RrC1167_p2, RrC4_p9, RrC3542_p5, RrC342_p3, RrC732_p1, RrC24930_p1, RrC6011_p1, RrC25963_p1, RrC3110_p1, RrC5263_p2, RrC1161_p3, RrC4069_p1,
RrC3901_p1, RrC5959_p3, RrC6648_p1, RrC772_p3, RrC5675_p4, RrC26613_p1, RrC19299_p2, RrC7091_p1, RrC1226_p2, RrC4766_p5, RrC7716_p4, RrC303_p2, RrC12371_p1, RrC16079_p1, RrC764_p6, RrC7311_p4, RrC7359_p1, RrC1337_p1, RrC9205_p3, RrC17326_p1, RrC5230_p2, RrC7918_p3, RrC10356_p2, RrC334_p6, RrC2523_p1,
RrC1138_p5, RrC12036_p1, RrC1310_p1, RrC7073_p2, RrC3978_p2, RrC3317_p4, RrC614_p1, RrC7781_p2, RrC1027_p1, RrC30346_p1, RrC5255_p1, RrC10261_p1, RrC14049_p1, RrC2522_p1, RrC2990_p1, RrC17178_p1, RrC8197_p2, RrC209_p9, RrC12863_p1, RrC7954_p1, RrC13371_p1, RrC606_p2, RrC20119_p1, RrC586_p4, RrC6333_p1
